Activation of APC/C and APC/C:Cdc20 mediated degradation of mitotic proteins

Organism: Sus scrofa
Source: Reactome R-SSC-176814; GO: anaphase-promoting complex-dependent catabolic process (GO:0031145)

Inferred computationally, by protein orthology, from the curated human pathway; names of forms and residue numbers follow that pathway's proteins.

Part of: APC/C-mediated degradation of cell cycle proteins
Sub-pathways:
- Phosphorylation of the APC/C
- APC/C:Cdc20 mediated degradation of mitotic proteins

References, PMID: 15678131

Genes (sub-pathways included) (54): A0A286ZS34, ADRM1, ANAPC1, ANAPC10, ANAPC11, ANAPC15, ANAPC16, ANAPC2, ANAPC4, ANAPC5, ANAPC7, BUB1B, BUB3, CCNA1, CCNA2, CCNB1, CDC16, CDC20, CDC23, CDC26, CDC27, CDK1, MAD2L1, PLK1, PSMA3, PSMA6, PSMA7, PSMB1, PSMB2, PSMB3, PSMB7, PSMC1, PSMC2, PSMC3, PSMC4, PSMC6, PSMD1, PSMD11, PSMD12, PSMD13, PSMD14, PSMD2, PSMD3, PSMD6, PSMD7, PSMD8, PTTG1, RPS27A, UBA52, UBC, UBE2C, UBE2D1, UBE2E1, UBE2S